Exchange and demand reactions in unclassified Clostridiales 5 (metagenomic species pangenome msp_0452)
Subsystem of Gut microbiome atlas model msp_0452, a genome-scale metabolic model of unclassified Clostridiales 5 (metagenomic species pangenome msp_0452). It holds 143 reactions.

Boundary reactions, boundary, both ways: Cl-; Cu2+; Mg; Ca2+; H2O; H2; Fe2+; fe3; L-Alanine; L-Arginine; L-Asparagine; L-Aspartate; L-Cysteine; L-Glutamate; L-Glutamine; L-Histidine; L-Isoleucine; L-Leucine; L-Lysine; L-Methionine; L-Phenylalanine; L-Threonine; L-Tryptophan; L-Tyrosine; L-Valine; Glycine; L-Proline; Mn2+; Co2+; Folate; H+; Zn2+; L-Serine.

Boundary reactions, boundary, enters the system: Sulfate; Phosphate; D-Glucose; Adenosine; AMP; Deoxyadenosine; Deoxycytidine; D-Ribose; Heme; HYXN; Inosine; LACT; L-Arabinose; Maltose; Niacin; Pyridoxal; Riboflavin; Sucrose; Thymidine; Thyminose; Uracil; Uridine; PAN; D-Fructose; D-Mannose; beta D-Galactose; Starch; Melibiose.

Boundary reactions, boundary, closed by default: NH3; Nitrite; O2; Allantoin; Amylotriose; BIOT; Cytidine; Cytosine; D-Alanine; Deoxyguanosine; Deoxyinosine; Deoxyuridine; GLUM; Glycerol; GSH; Guanine; Homocysteine; L-Inositol; Ornithine; PPi; XAN; (R)-3-Hydroxybutanoate; 5'-Deoxyadenosine; BET; Calomide; Cbl; Cys-Gly; Glycolaldehyde; Maltohexaose; Methanol; N-Acetyl-D-glucosamine; PM; Putrescine; Sorbitol; Spermidine; Taurine; Thiamin; TRHL; Tryptamine; Tyramine; Oxidized glutathione; Adenine; Nicotinamide; 4-Hydroxybenzoate; D-Glutamate; N-Acetyl-D-mannosamine; Siroheme; Selenate; Menaquinone 7; 2-Demethylmenaquinone 8; Menaquinone 8; Ubiquinone-8; Neu5Ac; Nicotinamide ribonucleotide; 1,2-Diacyl-sn-glycerol dioctadecanoyl; L-Fucose; Arabinan; Amylose; Melitose; H2O2; NO; Sulfite.

Boundary reactions, boundary, leaves the system: Biomass; Butyrate; D-Lactate; Ethanol; Formate; L-Lactate; Propionate; CO2; Acetate; Succinate; (S,S)-2,3-Butanediol; BDOH; H2S; Acetaldehyde; Choline; Acetoacetate; Formaldehyde; Fumarate; indol; Isovaleric acid.